Bifidobacterium breve 689b: enzymatic reactions outside pathways, EC 3.9

Source: Bifidobacterium_breve_689b_PGDB

Reactions:
- GMP-N-ε-(N-α-acetyl lysine methyl ester) 5'-phosphoramidate + H2O <=> GMP + N-α-acetyl lysine methyl ester (EC 3.9.1; RXN0-4121)
   enzyme: Purine nucleoside phosphoramidase, encoded by KFKCNJGC_00945
